A KEGG organism pathway
Organism: Schizosaccharomyces osmophilus (fission yeast) (Eukaryotes > Fungi > Ascomycetes > Schizosaccharomycetes)
Projected from a reference pathway through KEGG orthologs, so not all of it need apply to this organism.
Only part of this genome's gene assignments is listed here.

Reaction sequence 1 (genes listed for only part of it)
Step 1: 2-Oxoglutarate + Acetyl-CoA => (R)-2-Hydroxybutane-1,2,4-tricarboxylate. Acetyl-CoA + H2O + 2-Oxoglutarate <=> (R)-2-Hydroxybutane-1,2,4-tricarboxylate + CoA (R00271, EC 2.3.3.14). Catalysed by homocitrate synthase: lys4 (SOMG_00682).
Step 2: (R)-2-Hydroxybutane-1,2,4-tricarboxylate <=> (Z)-But-1-ene-1,2,4-tricarboxylate. Reaction R03444.
Step 3: (Z)-But-1-ene-1,2,4-tricarboxylate <=> Homoisocitrate. Homoisocitrate <=> (Z)-But-1-ene-1,2,4-tricarboxylate + H2O (R04371, EC 4.2.1.36). Catalysed by homoaconitate hydratase: lys2 (SOMG_02039).
Step 4: Homoisocitrate <=> 2-Oxoadipate. Homoisocitrate + NAD+ <=> 2-Oxoadipate + CO2 + NADH + H+ (R01934, EC 1.1.1.87). Catalysed by homoisocitrate dehydrogenase: lys12 (SOMG_00247).
Step 5: 2-Oxoadipate <=> L-2-Aminoadipate. L-2-Aminoadipate + 2-Oxoglutarate <=> 2-Oxoadipate + L-Glutamate (R01939, EC 2.6.1.39). Catalysed by aromatic amino acid aminotransferase I / 2-aminoadipate transaminase: SOMG_01863.
Step 6: L-2-Aminoadipate => L-2-Aminoadipate adenylate. L-2-Aminoadipate + ATP <=> L-2-Aminoadipate adenylate + Diphosphate (R03098, EC 1.2.1.95). Catalysed by L-2-aminoadipate reductase: lys1 (SOMG_03047).
Step 7: L-2-Aminoadipate adenylate => alpha-Aminoadipoyl-S-acyl enzyme. L-2-Aminoadipate adenylate + Holo-Lys2 <=> alpha-Aminoadipoyl-S-acyl enzyme + AMP (R04863, EC 1.2.1.95). Catalysed by L-2-aminoadipate reductase: lys1.
Step 8: alpha-Aminoadipoyl-S-acyl enzyme => L-2-Aminoadipate 6-semialdehyde. alpha-Aminoadipoyl-S-acyl enzyme + NADPH + H+ <=> L-2-Aminoadipate 6-semialdehyde + Holo-Lys2 + NADP+ (R04390, EC 1.2.1.95). Catalysed by L-2-aminoadipate reductase: lys1.
Step 9: L-2-Aminoadipate 6-semialdehyde <=> N6-(L-1,3-Dicarboxypropyl)-L-lysine. N6-(L-1,3-Dicarboxypropyl)-L-lysine + NADP+ + H2O <=> L-Glutamate + L-2-Aminoadipate 6-semialdehyde + NADPH + H+ (R02315, EC 1.5.1.10). Catalysed by saccharopine dehydrogenase (NADP+, L-glutamate forming): lys9 (SOMG_00104).
Step 10: N6-(L-1,3-Dicarboxypropyl)-L-lysine <=> L-Lysine. N6-(L-1,3-Dicarboxypropyl)-L-lysine + NAD+ + H2O <=> L-Lysine + 2-Oxoglutarate + NADH + H+ (R00715, EC 1.5.1.7). Catalysed by saccharopine dehydrogenase (NAD+, L-lysine forming): lys3 (SOMG_01598).

Further reactions
  4-Phospho-L-aspartate => L-Aspartate 4-semialdehyde. L-Aspartate 4-semialdehyde + Orthophosphate + NADP+ <=> 4-Phospho-L-aspartate + NADPH + H+ (R02291, EC 1.2.1.11). Catalysed by aspartate-semialdehyde dehydrogenase: hom2 (SOMG_04115).
  L-Homoserine <=> L-Aspartate 4-semialdehyde. L-Homoserine + NAD+ <=> L-Aspartate 4-semialdehyde + NADH + H+ (R01773, EC 1.1.1.3). Catalysed by homoserine dehydrogenase: hom6 (SOMG_01031).
  L-Homoserine <=> L-Aspartate 4-semialdehyde. L-Homoserine + NADP+ <=> L-Aspartate 4-semialdehyde + NADPH + H+ (R01775, EC 1.1.1.3). Catalysed by homoserine dehydrogenase: hom6.

Name of this pathway: Lysine biosynthesis - Schizosaccharomyces osmophilus (fission yeast)
KEGG pathway som00300
Class: Metabolism > Amino acid metabolism
